MapMan bin: Protein homeostasis > ubiquitin-proteasome system > 26S proteasome > 20S core particle > alpha-type components > component alpha type-2
Species: Chenopodium quinoa
Database: MapMan bin assignment (MapMan store resource 546)
Identifier: 19.2.5.1.1.2
Parent bin: Protein homeostasis > ubiquitin-proteasome system > 26S proteasome > 20S core particle > alpha-type components

Genes assigned to this bin (2):
- aur62041213-ra
- aur62042882-ra
